Pathway: C5-Branched dibasic acid metabolism - Parabacteroides sp. CT06
KEGG pathway parc00660
Organism: Parabacteroides sp. CT06 (Prokaryotes > Bacteria > Bacteroidota > Parabacteroides)
Projected from a reference pathway through KEGG orthologs, so not all of it need apply to this organism.
Class: Metabolism > Carbohydrate metabolism

Isoleucine biosynthesis, pyruvate => 2-oxobutanoate (module M00535, complete in this genome)
(1) Pyruvate => (R)-2-Methylmalate. Acetyl-CoA + Pyruvate + H2O <=> (R)-2-Methylmalate + CoA (R07399, EC 2.3.3.21). Catalysed by (R)-citramalate synthase: CI960_16740.
(2) (R)-2-Methylmalate <=> 2-Methylmaleate. (R)-2-Methylmalate <=> 2-Methylmaleate + H2O (R03896, EC 4.2.1.35). Catalysed by 3-isopropylmalate/(R)-2-methylmalate dehydratase large subunit: leuC (CI960_16750); 3-isopropylmalate/(R)-2-methylmalate dehydratase small subunit: leuD (CI960_16745).
(3) 2-Methylmaleate <=> D-erythro-3-Methylmalate. 2-Methylmaleate + H2O <=> D-erythro-3-Methylmalate (R03898, EC 4.2.1.35). Catalysed by 3-isopropylmalate/(R)-2-methylmalate dehydratase large subunit: leuC; 3-isopropylmalate/(R)-2-methylmalate dehydratase small subunit: leuD.
(4) D-erythro-3-Methylmalate <=> 2-Oxobutanoate. 2-Oxobutanoate + CO2 + NADH + H+ <=> D-erythro-3-Methylmalate + NAD+ (R00994, EC 1.1.1.85). Catalysed by 3-isopropylmalate dehydrogenase: leuB (CI960_16730).

Further reactions
Pyruvate => (S)-2-Acetolactate. (S)-2-Acetolactate + CO2 <=> 2 Pyruvate (R00226, EC 2.2.1.6). Catalysed by acetolactate synthase I/II/III large subunit: ilvB (CI960_16785); acetolactate synthase I/III small subunit: ilvN (CI960_16780).

Modules complete in this genome
Isoleucine biosynthesis, pyruvate => 2-oxobutanoate (M00535)
